Vitamin B2 metabolism in Photobacterium phosphoreum
Subsystem of Photobacterium_phosphoreum_S39_bc34 (TheMEMOLab/SalmonMicrobialGenomeAtlas_SMGA), a genome-scale metabolic model of Photobacterium phosphoreum. It holds 10 reactions and 19 genes.

1. 3,4-Dihydroxy-2-butanone-4-phosphate synthase, EC 4.1.99.12
   D-ribulose 5-phosphate(2-) → 3,4-dihydroxy-2-butanone 4-phosphate + Formate + proton  (cytosol)
   Genes: Photobacterium_phosphoreum_S39_bc34__testmultiplegenomes.RAST.CDS.1205 or Photobacterium_phosphoreum_S39_bc34__testmultiplegenomes.RAST.CDS.3153

2. riboflavin synthase, EC 2.5.1.78, 2.5.1.9
   4-(1-D-Ribitylamino)-5-aminouracil + 3,4-dihydroxy-2-butanone 4-phosphate → 6,7-Dimethyl-8-(1-D-ribityl)lumazine + 2 Water + hydrogenphosphate  (cytosol)
   Genes: Photobacterium_phosphoreum_S39_bc34__testmultiplegenomes.RAST.CDS.1204

3. riboflavin synthase, EC 2.5.1.9
   2 6,7-Dimethyl-8-(1-D-ribityl)lumazine → 4-(1-D-Ribitylamino)-5-aminouracil + Riboflavin  (cytosol)
   Genes: Photobacterium_phosphoreum_S39_bc34__testmultiplegenomes.RAST.CDS.650 or Photobacterium_phosphoreum_S39_bc34__testmultiplegenomes.RAST.CDS.1206

4. Riboflavin Kinase, EC 2.7.1.26
   ATP + Riboflavin → ADP + FMN + proton  (cytosol)
   Genes: Photobacterium_phosphoreum_S39_bc34__testmultiplegenomes.RAST.CDS.1385

5. FMN Adenylyltransferase, EC 2.7.7.2
   ATP + FMN + proton → Flavin adenine dinucleotide oxidized + Diphosphate  (cytosol)
   Genes: Photobacterium_phosphoreum_S39_bc34__testmultiplegenomes.RAST.CDS.1385

6. GTP cyclohydrolase II
   GTP + 3 Water → 2,5-Diamino-6-hydroxy-4-(5-phosphoribosylamino)-pyrimidine + Formate + 2 proton + Diphosphate  (cytosol)
   Genes: Photobacterium_phosphoreum_S39_bc34__testmultiplegenomes.RAST.CDS.147 or Photobacterium_phosphoreum_S39_bc34__testmultiplegenomes.RAST.CDS.1205 or Photobacterium_phosphoreum_S39_bc34__testmultiplegenomes.RAST.CDS.3153 or Photobacterium_phosphoreum_S39_bc34__testmultiplegenomes.RAST.CDS.3154

7. diaminohydroxyphosphoribosylaminopyrimidine deaminase
   2,5-Diamino-6-hydroxy-4-(5-phosphoribosylamino)-pyrimidine + Water + proton → 5-Amino-6-(5-phosphoribosylamino)uracil + Ammonium  (cytosol)
   Genes: Photobacterium_phosphoreum_S39_bc34__testmultiplegenomes.RAST.CDS.3122 or Photobacterium_phosphoreum_S39_bc34__testmultiplegenomes.RAST.CDS.1207

8. 5-amino-6-(5-phosphoribosylamino)uracil reductase, EC 1.1.1.193
   5-Amino-6-(5-phosphoribosylamino)uracil + proton + Nicotinamide adenine dinucleotide phosphate - reduced → 5-Amino-6-(5-phosphoribitylamino)uracil + Nicotinamide adenine dinucleotide phosphate  (cytosol)
   Genes: Photobacterium_phosphoreum_S39_bc34__testmultiplegenomes.RAST.CDS.1207

9. GTP diphosphokinase, EC 2.7.6.5
   ATP + GTP → AMP + Guanosine 3-diphosphate 5-triphosphate + proton  (cytosol)
   Genes: Photobacterium_phosphoreum_S39_bc34__testmultiplegenomes.RAST.CDS.2335 or Photobacterium_phosphoreum_S39_bc34__testmultiplegenomes.RAST.CDS.1980 or Photobacterium_phosphoreum_S39_bc34__testmultiplegenomes.RAST.CDS.3319

10. 5-Nucleotidase (dTMP), EC 3.1.3.35, 3.1.3.5, 3.1.3.89
   Water + NMN → hydrogenphosphate + N-Ribosylnicotinamide  (cytosol)
   Genes: Photobacterium_phosphoreum_S39_bc34__testmultiplegenomes.RAST.CDS.3930 or (Photobacterium_phosphoreum_S39_bc34__testmultiplegenomes.RAST.CDS.3563 or Photobacterium_phosphoreum_S39_bc34__testmultiplegenomes.RAST.CDS.2806 or Photobacterium_phosphoreum_S39_bc34__testmultiplegenomes.RAST.CDS.2519 or Photobacterium_phosphoreum_S39_bc34__testmultiplegenomes.RAST.CDS.3185) or Photobacterium_phosphoreum_S39_bc34__testmultiplegenomes.RAST.CDS.2343